Organism: Phyllostachys edulis
Source: MapMan bin assignment (PLAZA 5.0)

Genes assigned to this bin (3):
- PH02Gene19582
- PH02Gene08059
- PH02Gene44755

MapMan bin: Cellular respiration > pyruvate oxidation > mitochondrial pyruvate dehydrogenase complex > dihydrolipoamide dehydrogenase component E3
Identifier: 2.2.1.3
Parent bin: Cellular respiration > pyruvate oxidation > mitochondrial pyruvate dehydrogenase complex
